Pathway: Porphyrin metabolism - Arcobacter nitrofigilis
KEGG pathway ant00860
Organism: Arcobacter nitrofigilis (Prokaryotes > Bacteria > Campylobacterota > Arcobacter)
Derived from the reference map by orthology, which does not show that the pathway is active here.
Class: Metabolism > Metabolism of cofactors and vitamins

## Heme biosynthesis, plants and bacteria, glutamate => heme (module M00121, complete in this genome)
1. L-Glutamate => L-Glutamyl-tRNA(Glu). tRNA(Glu) + L-Glutamate + ATP <=> L-Glutamyl-tRNA(Glu) + Diphosphate + AMP (R05578, EC 6.1.1.17). Catalysed by glutamyl-tRNA synthetase: Arnit_0156, Arnit_1725.
2. L-Glutamyl-tRNA(Glu) => (S)-4-Amino-5-oxopentanoate. L-Glutamyl-tRNA(Glu) + NADPH + H+ <=> (S)-4-Amino-5-oxopentanoate + tRNA(Glu) + NADP+ (R04109, EC 1.2.1.70). Catalysed by glutamyl-tRNA reductase: Arnit_0646.
3. (S)-4-Amino-5-oxopentanoate => 5-Aminolevulinate. 5-Aminolevulinate <=> (S)-4-Amino-5-oxopentanoate (R02272, EC 5.4.3.8). Catalysed by glutamate-1-semialdehyde 2,1-aminomutase: Arnit_1410.
4. 5-Aminolevulinate => Porphobilinogen. 2 5-Aminolevulinate <=> Porphobilinogen + 2 H2O (R00036, EC 4.2.1.24). Catalysed by porphobilinogen synthase: Arnit_1673.
5. Porphobilinogen => Hydroxymethylbilane. 4 Porphobilinogen + H2O <=> Hydroxymethylbilane + 4 Ammonia (R00084, EC 2.5.1.61). Catalysed by hydroxymethylbilane synthase: Arnit_2733.
6. Hydroxymethylbilane => Uroporphyrinogen III. Hydroxymethylbilane <=> Uroporphyrinogen III + H2O (R03165, EC 4.2.1.75). Catalysed by uroporphyrinogen-III synthase: Arnit_1684, Arnit_1777.
7. Uroporphyrinogen III => Coproporphyrinogen III. Uroporphyrinogen III <=> Coproporphyrinogen III + 4 CO2 (R03197, EC 4.1.1.37). Catalysed by uroporphyrinogen decarboxylase: Arnit_2230.
8. Coproporphyrinogen III => Protoporphyrinogen IX. Coproporphyrinogen III + 2 S-Adenosyl-L-methionine <=> Protoporphyrinogen IX + 2 CO2 + 2 L-Methionine + 2 5'-Deoxyadenosine (R06895, EC 1.3.98.3). Catalysed by oxygen-independent coproporphyrinogen III oxidase: Arnit_1665.
9. Protoporphyrinogen IX => Protoporphyrin. Protoporphyrinogen IX + 3 Acceptor <=> Protoporphyrin + 3 Reduced acceptor (R12605, EC 1.3.99.-). Catalysed by protoporphyrinogen IX oxidase: Arnit_0146, Arnit_2399.
10. Protoporphyrin => Heme. Protoporphyrin + Fe2+ <=> Heme + 2 H+ (R00310, EC 4.98.1.1). Catalysed by protoporphyrin/coproporphyrin ferrochelatase: Arnit_0384, Arnit_0789.

## Cobalamin biosynthesis, anaerobic, uroporphyrinogen III => sirohydrochlorin => cobyrinate a,c-diamide (module M00924, partly present)
1. Uroporphyrinogen III => Precorrin 2. 2 S-Adenosyl-L-methionine + Uroporphyrinogen III <=> 2 S-Adenosyl-L-homocysteine + Precorrin 2 (R03194, EC 2.1.1.107). Catalysed by uroporphyrin-III C-methyltransferase: Arnit_0591.
2. Precorrin 2 => Sirohydrochlorin. Precorrin 2 + NAD+ <=> Sirohydrochlorin + NADH + H+ (R03947, EC 1.3.1.76). Catalysed by precorrin-2 dehydrogenase: Arnit_0590.
3. Sirohydrochlorin => Cobalt-sirohydrochlorin. Sirohydrochlorin + Cobalt ion <=> Cobalt-sirohydrochlorin + 2 H+ (R05807, EC 4.99.1.3). Catalysed by sirohydrochlorin cobaltochelatase: Arnit_2196.
4. Cobalt-sirohydrochlorin => Cobalt-factor III. Cobalt-sirohydrochlorin + S-Adenosyl-L-methionine <=> Cobalt-factor III + S-Adenosyl-L-homocysteine (R05808, EC 2.1.1.151). Catalysed by precorrin-2/cobalt-factor-2 C20-methyltransferase: Arnit_2195.
5. Cobalt-factor III => Cobalt-precorrin 4. S-Adenosyl-L-methionine + Cobalt-factor III + Reduced acceptor <=> S-Adenosyl-L-homocysteine + Cobalt-precorrin 4 + Acceptor (R11580, EC 2.1.1.272). Catalysed by precorrin-3B C17-methyltransferase / cobalt-factor III methyltransferase: Arnit_2188.
6. Cobalt-precorrin 4 => Cobalt-precorrin 5A. Cobalt-precorrin 4 + S-Adenosyl-L-methionine <=> Cobalt-precorrin 5A + S-Adenosyl-L-homocysteine (R05810, EC 2.1.1.271). Catalysed by precorrin-4/cobalt-precorrin-4 C11-methyltransferase: Arnit_2190.
7. Cobalt-precorrin 5A => Cobalt-precorrin 5B. Cobalt-precorrin 5A + H2O <=> Cobalt-precorrin 5B + Acetaldehyde (R07772, EC 3.7.1.12). Catalysed by cobalt-precorrin 5A hydrolase: Arnit_2189.
8. Cobalt-precorrin 5B => Cobalt-precorrin 6. Cobalt-precorrin 5B + S-Adenosyl-L-methionine <=> Cobalt-precorrin 6 + S-Adenosyl-L-homocysteine (R07773, EC 2.1.1.195). Catalysed by cobalt-precorrin-5B (C1)-methyltransferase: Arnit_2192.
9. Cobalt-precorrin 6 => Cobalt-dihydro-precorrin 6. Reaction R05812. No gene is listed for this step.
10. Cobalt-dihydro-precorrin 6 => Cobalt-precorrin 7. Cobalt-dihydro-precorrin 6 + S-Adenosyl-L-methionine <=> Cobalt-precorrin 7 + S-Adenosyl-L-homocysteine + CO2 (R07774, EC 2.1.1.196). Catalysed by precorrin-6B C5,15-methyltransferase / cobalt-precorrin-6B C5,C15-methyltransferase: Arnit_2191.
11. Cobalt-precorrin 7 => Cobalt-precorrin 8. Cobalt-precorrin 7 + S-Adenosyl-L-methionine <=> Cobalt-precorrin 8 + S-Adenosyl-L-homocysteine (R07775, EC 2.1.1.289). Catalysed by precorrin-6B C5,15-methyltransferase / cobalt-precorrin-6B C5,C15-methyltransferase: Arnit_2191.
12. Cobalt-precorrin 8 <=> Cobyrinate (R05814, EC 5.4.99.60). Catalysed by precorrin-8X/cobalt-precorrin-8 methylmutase: Arnit_2194.
13. Cobyrinate => Cob(II)yrinate a,c diamide. Cobyrinate + 2 L-Glutamine + 2 ATP + 2 H2O <=> Cob(II)yrinate a,c diamide + 2 L-Glutamate + 2 ADP + 2 Orthophosphate (R05815, EC 6.3.5.11). Catalysed by cobyrinic acid a,c-diamide synthase: Arnit_1845.

## Cobalamin biosynthesis, cobyrinate a,c-diamide => cobalamin (module M00122, partly present)
1. Cob(II)yrinate a,c diamide => Adenosyl cobyrinate a,c diamide. Reaction R12184. No gene is listed for this step.
2. Adenosyl cobyrinate a,c diamide => Adenosyl cobyrinate hexaamide. Adenosyl cobyrinate a,c diamide + 4 L-Glutamine + 4 ATP + 4 H2O <=> Adenosyl cobyrinate hexaamide + 4 L-Glutamate + 4 Orthophosphate + 4 ADP (R05225, EC 6.3.5.10). Catalysed by adenosylcobyric acid synthase: Arnit_1837.
3. Adenosyl cobyrinate hexaamide => Adenosyl cobinamide. ATP + Adenosyl cobyrinate hexaamide + (R)-1-Aminopropan-2-ol <=> ADP + Orthophosphate + Adenosyl cobinamide (R07302, EC 6.3.1.10). Catalysed by adenosylcobinamide-phosphate synthase: Arnit_1844.
4. Adenosyl cobinamide => Adenosyl cobinamide phosphate. Adenosyl cobinamide + ATP <=> Adenosyl cobinamide phosphate + ADP (R05221, EC 2.7.1.156). Catalysed by adenosylcobinamide kinase / adenosylcobinamide-phosphate guanylyltransferase: Arnit_1838. Alternatively: Adenosyl cobinamide + GTP <=> Adenosyl cobinamide phosphate + GDP (R06558, EC 2.7.1.156). Catalysed by adenosylcobinamide kinase / adenosylcobinamide-phosphate guanylyltransferase: Arnit_1838.
* Alternative to steps 3-4: Adenosyl cobyrinate hexaamide => Adenosyl cobinamide phosphate. Adenosyl cobyrinate hexaamide + D-1-Aminopropan-2-ol O-phosphate + ATP <=> Adenosyl cobinamide phosphate + ADP + Orthophosphate (R06529, EC 6.3.1.10). Catalysed by adenosylcobinamide-phosphate synthase: Arnit_1844.
5. Adenosyl cobinamide phosphate => Adenosine-GDP-cobinamide. Adenosyl cobinamide phosphate + GTP <=> Adenosine-GDP-cobinamide + Diphosphate (R05222, EC 2.7.7.62). Catalysed by adenosylcobinamide kinase / adenosylcobinamide-phosphate guanylyltransferase: Arnit_1838.
6. New starting compound: Dimethylbenzimidazole => N1-(5-Phospho-alpha-D-ribosyl)-5,6-dimethylbenzimidazole. Reaction R04148. No gene is listed for this step.
7. N1-(5-Phospho-alpha-D-ribosyl)-5,6-dimethylbenzimidazole => alpha-Ribazole. Reaction R04594. No gene is listed for this step.
8. Adenosine-GDP-cobinamide + alpha-Ribazole => Cobamide coenzyme. Cobamide coenzyme + GMP <=> Adenosine-GDP-cobinamide + alpha-Ribazole (R05223, EC 2.7.8.26). Catalysed by adenosylcobinamide-GDP ribazoletransferase: Arnit_1836.

## Cobalamin biosynthesis, aerobic, uroporphyrinogen III => precorrin 2 => cobyrinate a,c-diamide (module M00925, partly present)
1. Uroporphyrinogen III => Precorrin 2. Reaction R03194 (Arnit_0591), as in step 1 of module M00924.
2. Precorrin 2 => Precorrin 3A. S-Adenosyl-L-methionine + Precorrin 2 <=> S-Adenosyl-L-homocysteine + Precorrin 3A + H+ (R03948, EC 2.1.1.130). Catalysed by precorrin-2/cobalt-factor-2 C20-methyltransferase: Arnit_2195.
3. Precorrin 3A => Precorrin 3B. Reaction R05217. No gene is listed for this step.
4. Precorrin 3B => Precorrin 4. S-Adenosyl-L-methionine + Precorrin 3B <=> S-Adenosyl-L-homocysteine + Precorrin 4 (R05180, EC 2.1.1.131). Catalysed by precorrin-3B C17-methyltransferase / cobalt-factor III methyltransferase: Arnit_2188.
5. Precorrin 4 => Precorrin 5. S-Adenosyl-L-methionine + Precorrin 4 <=> S-Adenosyl-L-homocysteine + Precorrin 5 (R05181, EC 2.1.1.133). Catalysed by precorrin-4/cobalt-precorrin-4 C11-methyltransferase: Arnit_2190.
6. Precorrin 5 => Precorrin 6X. Reaction R05219. No gene is listed for this step.
7. Precorrin 6X => Precorrin 6Y. Reaction R05150. No gene is listed for this step.
8. Precorrin 6Y => Precorrin 8X. 2 S-Adenosyl-L-methionine + Precorrin 6Y <=> 2 S-Adenosyl-L-homocysteine + Precorrin 8X + CO2 (R05149, EC 2.1.1.132). Catalysed by precorrin-6B C5,15-methyltransferase / cobalt-precorrin-6B C5,C15-methyltransferase: Arnit_2191.
9. Precorrin 8X <=> Hydrogenobyrinate (R05177, EC 5.4.99.61). Catalysed by precorrin-8X/cobalt-precorrin-8 methylmutase: Arnit_2194.
10. Hydrogenobyrinate => Hydrogenobyrinate a,c diamide. Hydrogenobyrinate + 2 L-Glutamine + 2 ATP + 2 H2O <=> Hydrogenobyrinate a,c diamide + 2 Orthophosphate + 2 L-Glutamate + 2 ADP (R05224, EC 6.3.5.9). Catalysed by cobyrinic acid a,c-diamide synthase: Arnit_1845.
11. Hydrogenobyrinate a,c diamide => Cob(II)yrinate a,c diamide. Reaction R05227. No gene is listed for this step.

## Further reactions
* Coproporphyrin III => Fe-coproporphyrin III. Fe-coproporphyrin III + 2 H+ <=> Coproporphyrin III + Fe2+ (R11329, EC 4.99.1.9). Catalysed by protoporphyrin/coproporphyrin ferrochelatase: Arnit_0384, Arnit_0789.
* Uroporphyrinogen I => Coproporphyrinogen I. Uroporphyrinogen I <=> Coproporphyrinogen I + 4 CO2 (R04972, EC 4.1.1.37). Catalysed by uroporphyrinogen decarboxylase: Arnit_2230.
* Geranylgeranyl bacteriochlorophyllide b => Bacteriochlorophyll b. Geranylgeranyl bacteriochlorophyllide b + 3 NADPH + 3 H+ <=> Bacteriochlorophyll b + 3 NADP+ (R11518, EC 1.3.1.111). Catalysed by geranylgeranyl diphosphate/geranylgeranyl-bacteriochlorophyllide a reductase: Arnit_0931.
* Geranylgeranyl bacteriochlorophyllide a => Bacteriochlorophyll a. Bacteriochlorophyll a + 3 NADP+ <=> Geranylgeranyl bacteriochlorophyllide a + 3 NADPH + 3 H+ (R11226, EC 1.3.1.111). Catalysed by geranylgeranyl diphosphate/geranylgeranyl-bacteriochlorophyllide a reductase: Arnit_0931.
* Heme => Biliverdin-IX-delta + Fe2+. Heme + 3 Reduced acceptor + 3 Oxygen <=> Biliverdin-IX-delta + CO + Fe2+ + 3 Acceptor + 3 H2O (R11816, EC 1.14.99.58). Catalysed by heme oxygenase (biliverdin-IX-beta and delta-forming): Arnit_1324.
* Heme => Biliverdin-IX-beta + Fe2+. Heme + 3 Reduced acceptor + 3 Oxygen <=> Biliverdin-IX-beta + CO + Fe2+ + 3 Acceptor + 3 H2O (R11817, EC 1.14.99.58). Catalysed by heme oxygenase (biliverdin-IX-beta and delta-forming): Arnit_1324.
* L-Threonine O-3-phosphate => D-1-Aminopropan-2-ol O-phosphate. L-Threonine O-3-phosphate <=> D-1-Aminopropan-2-ol O-phosphate + CO2 (R06530, EC 4.1.1.81). Catalysed by threonine-phosphate decarboxylase: Arnit_1843.

## Modules complete in this genome
* Heme biosynthesis, plants and bacteria, glutamate => heme (M00121)
